Protein biosynthesis > ribosome biogenesis > rRNA biosynthesis > ITS2 rRNA removal > rRNA processing factor (APUM24)
Triticum turgidum, MapMan bin assignment (PLAZA 5.0)

Identifier: 17.1.1.9.3
Parent bin: Protein biosynthesis > ribosome biogenesis > rRNA biosynthesis > ITS2 rRNA removal

Genes assigned to this bin (3):
- TRITD4Av1G224440
- TRITD5Bv1G236810
- TRITD5Bv1G236840
